Type III secretion system in Entomomonas asaccharolytica F2A

Genome GCF_016653615.1 (Gammaproteobacteria); 1 of 37 orthologous groups present.

- MltE, Lytic murein transglycosylase or regulatory protein (may contain LysM/invasin domain), includes type III secretion system proteins IagB/IpgF/YsaH (COG0741): JHT90_RS05595 (WP_201095062.1, 643 aa), JHT90_RS14110 (WP_201092149.1, 467 aa)
Not found in this genome: FlgN (COG3418), LcrH (COG6021), LcrQ (COG6030), SctA (COG6009), SctB (COG6010), SctD (COG6011), SctE (COG5613), SctF (COG6012), SctG (COG3126), SctI (COG6013), SctJ (COG4669), SctK (COG6014), SctL (COG1317), SctN (COG1157), SctO (COG6015), SctP (COG6016), SctQ (COG1886), SctR (COG4790), SctS (COG4794), SctT (COG4791), SctU (COG4792), SctV (COG4789), SctW (COG6017), SycN (COG6023), TyeA (COG6024), YlqH (COG2257), YopE (COG6025), YopH (COG5599), YopM (COG4886), YopP (COG6026), YopR (COG6028), YopT (COG6029), YscB (COG6020), YscE (COG6019), YscG (COG6018), YscX (COG6022)
